Organism: Roseimaritima ulvae. Proteins placed by automatic annotation (unreviewed entries).

Sub-pathway: 2-hydroxy-3-oxobutyl phosphate from D-ribulose 5-phosphate
Step 1 of 1: 3,4-dihydroxy-2-butanone-4-phosphate synthase (EC 4.1.99.12); GTP cyclohydrolase II (EC 3.5.4.25). Genes: ribBA (UC8_22310, A0A5B9QMQ4)
  D-ribulose 5-phosphate = (2S)-2-hydroxy-3-oxobutyl phosphate + formate + H(+) [RHEA:18457]
  GTP + 4 H2O = 2,5-diamino-6-hydroxy-4-(5-phosphoribosylamino)-pyrimidine + formate + 2 phosphate + 3 H(+) [RHEA:23704]

Sub-pathway: 5-amino-6-(D-ribitylamino)uracil from GTP
Step 2 of 4: diaminohydroxyphosphoribosylaminopyrimidine deaminase (EC 3.5.4.26); 5-amino-6-(5-phosphoribosylamino)uracil reductase (EC 1.1.1.193). Genes: ribD (UC8_10110, A0A5B9QN42)
  2,5-diamino-6-hydroxy-4-(5-phosphoribosylamino)-pyrimidine + H2O + H(+) = 5-amino-6-(5-phospho-D-ribosylamino)uracil + NH4(+) [RHEA:21868]
  5-amino-6-(5-phospho-D-ribitylamino)uracil + NADP(+) = 5-amino-6-(5-phospho-D-ribosylamino)uracil + NADPH + H(+) [RHEA:17845]

Sub-pathway: riboflavin from 2-hydroxy-3-oxobutyl phosphate and 5-amino-6-(D-ribitylamino)uracil
Step 1 of 2: 6,7-dimethyl-8-ribityllumazine synthase (EC 2.5.1.78). Genes: ribH (UC8_43800, A0A5B9QYW2)
  (2S)-2-hydroxy-3-oxobutyl phosphate + 5-amino-6-(D-ribitylamino)uracil = 6,7-dimethyl-8-(1-D-ribityl)lumazine + phosphate + 2 H2O + H(+) [RHEA:26152]

Pathway: riboflavin biosynthesis (cofactor biosynthesis) in Roseimaritima ulvae.
